A KEGG organism pathway
Organism: Hahella sp. KA22 (Prokaryotes > Bacteria > other Gammaproteobacteria > Hahella)
Projected from a reference pathway through KEGG orthologs, so not all of it need apply to this organism.
Only part of this genome's gene assignments is listed here.

Genes
ffs (ENC22_18485): signal recognition particle 4.5S RNA [K01983]
secA (ENC22_04605): preprotein translocase subunit SecA [K03070; EC 7.4.2.8]
secB (ENC22_23695): preprotein translocase subunit SecB [K03071]
secD (ENC22_19830): preprotein translocase subunit SecD [K03072]
secE (ENC22_26895): preprotein translocase subunit SecE [K03073]
secF (ENC22_19825): preprotein translocase subunit SecF [K03074]
secG (ENC22_24590): preprotein translocase subunit SecG [K03075]
secY (ENC22_26730): preprotein translocase subunit SecY [K03076]
lepB (ENC22_21750): signal peptidase I [K03100; EC 3.4.21.89]
ftsY (ENC22_02405): fused signal recognition particle receptor [K03110]
tatA (ENC22_25270): sec-independent protein translocase protein TatA [K03116]
tatB (ENC22_25275): sec-independent protein translocase protein TatB [K03117]
tatC (ENC22_25280): sec-independent protein translocase protein TatC [K03118]
yajC (ENC22_19835): preprotein translocase subunit YajC [K03210]
yidC (ENC22_30820): YidC/Oxa1 family membrane protein insertase [K03217]

The pathway described above: Protein export - Hahella sp. KA22
KEGG pathway hahe03060
Class: Genetic Information Processing > Folding, sorting and degradation
